Pathway: Linoleic acid metabolism - Remersonia thermophila
KEGG pathway rthe00591
Organism: Remersonia thermophila (Eukaryotes > Fungi > Ascomycetes > Sordariomycetes)
Projected from a reference pathway through KEGG orthologs, so not all of it need apply to this organism.
Class: Metabolism > Lipid metabolism

Reactions:
  Phosphatidylcholine => Linoleate. Phosphatidylcholine + H2O <=> 1-Acyl-sn-glycero-3-phosphocholine + Linoleate (R07064, EC 3.1.1.4). Catalysed by TAG lipase / steryl ester hydrolase / phospholipase A2 / LPA acyltransferase: VTJ83DRAFT_3074 (98124059); cytosolic phospholipase A2: VTJ83DRAFT_4889 (98126071).
  Linoleate => (8E,10R,12Z)-10-Hydroperoxy-8,12-octadecadienoate. Linoleate + Oxygen <=> (8E,10R,12Z)-10-Hydroperoxy-8,12-octadecadienoate (R09811, EC 1.13.11.62). Catalysed by linoleate 10R-lipoxygenase: VTJ83DRAFT_6120 (98127441).
